Organism: Utricularia gibba
Source: MapMan bin assignment (PLAZA 5.0)

Genes assigned to this bin (1):
- unitig_749.g13340

MapMan bin: Coenzyme metabolism > FMN/FAD biosynthesis > FAD synthetase (RibF)
Identifier: 7.10.11
Parent bin: Coenzyme metabolism > FMN/FAD biosynthesis
